L-cysteine biosynthesis in Furfurilactobacillus rossiae DSM 15814

Class: Amino-acid biosynthesis. Proteins placed by automatic annotation (unreviewed entries).

Sub-pathway: L-cysteine from L-serine
Step 1 of 2: serine O-acetyltransferase (EC 2.3.1.30). Genes: FD35_GL001013 (A0A0R1R9C4)
  L-serine + acetyl-CoA = O-acetyl-L-serine + CoA [RHEA:24560]
Step 2 of 2: cysteine synthase (EC 2.5.1.47). Genes: FD35_GL001012 (A0A0R1RB33)
  O-acetyl-L-serine + hydrogen sulfide = L-cysteine + acetate [RHEA:14829]
